MapMan bin: Vesicle trafficking > post-Golgi trafficking > vesicle tethering > RAB-GTPase membrane association
Species: Anthoceros agrestis
Database: MapMan bin assignment (PLAZA 5.0)
Identifier: 22.3.4.4
Parent bin: Vesicle trafficking > post-Golgi trafficking > vesicle tethering
Child terms with annotated genes: Vesicle trafficking > post-Golgi trafficking > vesicle tethering > RAB-GTPase membrane association > RAB-GTPase geranylgeranyltransferase (RGT) complex (3); Vesicle trafficking > post-Golgi trafficking > vesicle tethering > RAB-GTPase membrane association > RAB-GTPase GDP-dissociation inhibitor (RAB-GDI) (1); Vesicle trafficking > post-Golgi trafficking > vesicle tethering > RAB-GTPase membrane association > RAB-GDI displacement factor (GDF) activities (4)

Vesicle trafficking > post-Golgi trafficking > vesicle tethering > RAB-GTPase membrane association > RAB-GTPase geranylgeranyltransferase (RGT) complex (3):
- AagrBONN_evm.TU.Sc2ySwM_117.1017
- AagrBONN_evm.TU.Sc2ySwM_117.1254
- AagrBONN_evm.TU.Sc2ySwM_117.1003

Vesicle trafficking > post-Golgi trafficking > vesicle tethering > RAB-GTPase membrane association > RAB-GTPase GDP-dissociation inhibitor (RAB-GDI) (1):
AagrBONN_evm.TU.Sc2ySwM_344.719

Vesicle trafficking > post-Golgi trafficking > vesicle tethering > RAB-GTPase membrane association > RAB-GDI displacement factor (GDF) activities (4):
AagrBONN_evm.TU.Sc2ySwM_228.2159, AagrBONN_evm.TU.Sc2ySwM_228.5566, AagrBONN_evm.TU.Sc2ySwM_117.1842, AagrBONN_evm.TU.Sc2ySwM_228.5270
